Organism: Polyangium fumosum. Proteins placed by automatic annotation (unreviewed entries).

Other members. Genes: E8A74_28640 (A0A4U1J5D3)

Pathway: UDP-alpha-D-xylose biosynthesis (nucleotide-sugar biosynthesis) in Polyangium fumosum.
